L-valine degradation in Powellomyces hirtus

Class: Amino-acid degradation. Proteins placed by automatic annotation (unreviewed entries).

Member: 3-hydroxyisobutyrate dehydrogenase (EC 1.1.1.31). Genes: PhCBS80983_g02564 (A0A507E7H0)
  3-hydroxy-2-methylpropanoate + NAD(+) = 2-methyl-3-oxopropanoate + NADH + H(+) [RHEA:17681]
